Glycerol metabolism in Aspergillus oryzae
Subsystem of pAo_NRRL_5589 (panAsp-GEM), a genome-scale metabolic model of Aspergillus oryzae. It holds 12 reactions and 20 genes.

1. Dihydroxyacetone kinase, EC 2.7.1.29
   ATP + glycerone => ADP + glycerone phosphate  (cytoplasm)
   Genes: cluster_5936

2. Glycerol 3-phosphate dehydrogenase, EC 1.1.1.8
   NADH + glycerone phosphate => sn-glycerol 3-phosphate + NAD(+)  (cytoplasm)
   Genes: cluster_681 or cluster_84

3. Glycerol dehydrogenase, EC 1.1.1.6
   glycerol + NAD(+) => glycerone + NADH  (cytoplasm)
   Genes: cluster_11216 or cluster_13028 or cluster_13154 or cluster_7141

4. Glycerol dehydrogenase (NADP), EC 1.1.1.72
   glycerone + NADPH => glycerol + NADP(+)  (cytoplasm)
   Genes: cluster_11862

5. NADP-dependent alcohol dehydrogenase, EC 1.1.1.2
   glycerol + NADP(+) <=> D-glyceraldehyde + NADPH  (cytoplasm)
   Genes: cluster_11667 or cluster_1855

6. Glycerol dehydrogenase (NADP), EC 1.1.1.72
   D-glyceraldehyde + NADPH => glycerol + NADP(+)  (cytoplasm)
   Genes: cluster_11862

7. Alcohol oxidase, EC 1.1.3.13
   glycerol + oxygen => D-glyceraldehyde + hydrogen peroxide  (cytoplasm)
   Genes: cluster_4681 or cluster_8387

8. NAD-dependent alcohol dehydrogenase, EC 1.1.1.1
   glycerol + NAD(+) <=> D-glyceraldehyde + NADH  (cytoplasm)
   Genes: cluster_2497 or cluster_3742 or cluster_5076 or cluster_9989

9. Alcohol oxidase, EC 1.1.3.13
   glycerol + oxygen => glycerone + hydrogen peroxide  (cytoplasm)
   Genes: cluster_4681 or cluster_8387

10. Glycerol kinase, EC 2.7.1.30
   ATP + glycerol => ADP + sn-glycerol 3-phosphate  (cytoplasm)
   Genes: cluster_6039

11. Glycerol-3-phosphate dehydrogenase, EC 1.1.99.5
   sn-glycerol 3-phosphate [cytoplasm] + FAD [mitochondrion] => glycerone phosphate [cytoplasm] + FADH2 [mitochondrion]
   Genes: cluster_4553 or cluster_9621

12. Glycerol 3-phosphatase, EC 3.1.3.21
   sn-glycerol 3-phosphate + H2O => glycerol + phosphate  (cytoplasm)
   Genes: cluster_15435